A KEGG organism pathway
Organism: Saliniradius amylolyticus (Prokaryotes > Bacteria > other Gammaproteobacteria > Saliniradius)
Projected from a reference pathway through KEGG orthologs, so not all of it need apply to this organism.

Reaction sequence 1
1. L-Aspartate => 4-Phospho-L-aspartate. ATP + L-Aspartate <=> ADP + 4-Phospho-L-aspartate (R00480, EC 2.7.2.4). Catalysed by aspartate kinase: lysC (HMF8227_02649); bifunctional aspartokinase / homoserine dehydrogenase 1: thrA (HMF8227_02436).
2. 4-Phospho-L-aspartate => L-Aspartate 4-semialdehyde. L-Aspartate 4-semialdehyde + Orthophosphate + NADP+ <=> 4-Phospho-L-aspartate + NADPH + H+ (R02291, EC 1.2.1.11). Catalysed by aspartate-semialdehyde dehydrogenase: HMF8227_01954.
3. L-Aspartate 4-semialdehyde => (2S,4S)-4-Hydroxy-2,3,4,5-tetrahydrodipicolinate. L-Aspartate 4-semialdehyde + Pyruvate <=> (2S,4S)-4-Hydroxy-2,3,4,5-tetrahydrodipicolinate + H2O (R10147, EC 4.3.3.7). Catalysed by 4-hydroxy-tetrahydrodipicolinate synthase: dapA (HMF8227_01393).
4. (2S,4S)-4-Hydroxy-2,3,4,5-tetrahydrodipicolinate => 2,3,4,5-Tetrahydrodipicolinate. 2,3,4,5-Tetrahydrodipicolinate + NAD+ + H2O <=> (2S,4S)-4-Hydroxy-2,3,4,5-tetrahydrodipicolinate + NADH + H+ (R04198, EC 1.17.1.8). Catalysed by 4-hydroxy-tetrahydrodipicolinate reductase: dapB (HMF8227_01804). Alternatively: 2,3,4,5-Tetrahydrodipicolinate + NADP+ + H2O <=> (2S,4S)-4-Hydroxy-2,3,4,5-tetrahydrodipicolinate + NADPH + H+ (R04199, EC 1.17.1.8). Catalysed by 4-hydroxy-tetrahydrodipicolinate reductase: dapB.
5. 2,3,4,5-Tetrahydrodipicolinate => N-Succinyl-2-L-amino-6-oxoheptanedioate. Succinyl-CoA + 2,3,4,5-Tetrahydrodipicolinate + H2O <=> CoA + N-Succinyl-2-L-amino-6-oxoheptanedioate (R04365, EC 2.3.1.117). Catalysed by 2,3,4,5-tetrahydropyridine-2,6-dicarboxylate N-succinyltransferase: dapD (HMF8227_02157).
6. N-Succinyl-2-L-amino-6-oxoheptanedioate <=> N-Succinyl-LL-2,6-diaminoheptanedioate. N-Succinyl-LL-2,6-diaminoheptanedioate + 2-Oxoglutarate <=> N-Succinyl-2-L-amino-6-oxoheptanedioate + L-Glutamate (R04475, EC 2.6.1.17). Catalysed by acetylornithine/N-succinyldiaminopimelate aminotransferase: argD (HMF8227_02721).
7. N-Succinyl-LL-2,6-diaminoheptanedioate => LL-2,6-Diaminoheptanedioate. N-Succinyl-LL-2,6-diaminoheptanedioate + H2O <=> Succinate + LL-2,6-Diaminoheptanedioate (R02734, EC 3.5.1.18). Catalysed by succinyl-diaminopimelate desuccinylase: dapE (HMF8227_01646), HMF8227_02227.
8. LL-2,6-Diaminoheptanedioate <=> meso-2,6-Diaminoheptanedioate (R02735, EC 5.1.1.7). Catalysed by diaminopimelate epimerase: dapF (HMF8227_02923).
9. meso-2,6-Diaminoheptanedioate => L-Lysine. meso-2,6-Diaminoheptanedioate <=> L-Lysine + CO2 (R00451, EC 4.1.1.20). Catalysed by diaminopimelate decarboxylase: lysA (HMF8227_02924).

Further reactions
  meso-2,6-Diaminoheptanedioate => UDP-N-acetylmuramoyl-L-alanyl-gamma-D-glutamyl-meso-2,6-diaminopimelate. ATP + UDP-N-acetylmuramoyl-L-alanyl-D-glutamate + meso-2,6-Diaminoheptanedioate <=> ADP + Orthophosphate + UDP-N-acetylmuramoyl-L-alanyl-gamma-D-glutamyl-meso-2,6-diaminopimelate (R02788, EC 6.3.2.13). Catalysed by UDP-N-acetylmuramoyl-L-alanyl-D-glutamate--2,6-diaminopimelate ligase: murE (HMF8227_02475).
  UDP-N-acetylmuramoyl-L-alanyl-gamma-D-glutamyl-meso-2,6-diaminopimelate => UDP-N-acetylmuramoyl-L-alanyl-D-glutamyl-6-carboxy-L-lysyl-D-alanyl-D-alanine. ATP + UDP-N-acetylmuramoyl-L-alanyl-gamma-D-glutamyl-meso-2,6-diaminopimelate + D-Alanyl-D-alanine <=> ADP + Orthophosphate + UDP-N-acetylmuramoyl-L-alanyl-D-glutamyl-6-carboxy-L-lysyl-D-alanyl-D-alanine (R04617, EC 6.3.2.10). Catalysed by UDP-N-acetylmuramoyl-tripeptide--D-alanyl-D-alanine ligase: murF (HMF8227_02474).
  L-Homoserine <=> L-Aspartate 4-semialdehyde. L-Homoserine + NAD+ <=> L-Aspartate 4-semialdehyde + NADH + H+ (R01773, EC 1.1.1.3). Catalysed by bifunctional aspartokinase / homoserine dehydrogenase 1: thrA.
  L-Homoserine <=> L-Aspartate 4-semialdehyde. L-Homoserine + NADP+ <=> L-Aspartate 4-semialdehyde + NADPH + H+ (R01775, EC 1.1.1.3). Catalysed by bifunctional aspartokinase / homoserine dehydrogenase 1: thrA.

Name of this pathway: Lysine biosynthesis - Saliniradius amylolyticus
KEGG pathway salh00300
Class: Metabolism > Amino acid metabolism

Modules complete in this genome
  Lysine biosynthesis, succinyl-DAP pathway, aspartate => lysine (M00016)
